Biotin biosynthesis in Castanea mollissima

Class: Cofactor biosynthesis. Proteins placed by automatic annotation (unreviewed entries).

Other members. Genes: CMV_008340 (A0A8J4VS56)
